Isopentenyl diphosphate biosynthesis via DXP pathway in Cyclonatronum proteinivorum

Class: Isoprenoid biosynthesis. Proteins placed by automatic annotation (unreviewed entries).

Sub-pathway: isopentenyl diphosphate from 1-deoxy-D-xylulose 5-phosphate
Step 1 of 6: 1-deoxy-D-xylulose-5-phosphate reductoisomerase (EC 1.1.1.267). Genes: dxr (CYPRO_1800, A0A345UKP8)
  2-C-methyl-D-erythritol 4-phosphate + NADP(+) = 1-deoxy-D-xylulose 5-phosphate + NADPH + H(+) [RHEA:13717]
Step 3 of 6: 4-(cytidine 5'-diphospho)-2-C-methyl-D-erythritol kinase (EC 2.7.1.148). Genes: ispE (CYPRO_2743, A0A345UND0)
  4-CDP-2-C-methyl-D-erythritol + ATP = 4-CDP-2-C-methyl-D-erythritol 2-phosphate + ADP + H(+) [RHEA:18437]
Step 4 of 6: 2-C-methyl-D-erythritol 2,4-cyclodiphosphate synthase (EC 4.6.1.12); 2-C-methyl-D-erythritol 4-phosphate cytidylyltransferase (EC 2.7.7.60). Genes: ispDF (CYPRO_1006, A0A345UIH9)
  4-CDP-2-C-methyl-D-erythritol 2-phosphate = 2-C-methyl-D-erythritol 2,4-cyclic diphosphate + CMP [RHEA:23864]
  2-C-methyl-D-erythritol 4-phosphate + CTP + H(+) = 4-CDP-2-C-methyl-D-erythritol + diphosphate [RHEA:13429]
Step 5 of 6: (E)-4-hydroxy-3-methylbut-2-enyl-diphosphate synthase (flavodoxin) (EC 1.17.7.3). Genes: ispG (CYPRO_2515, A0A345UMQ5)
  (2E)-4-hydroxy-3-methylbut-2-enyl diphosphate + oxidized [flavodoxin] + H2O + 2 H(+) = 2-C-methyl-D-erythritol 2,4-cyclic diphosphate + reduced [flavodoxin] [RHEA:43604]
